Organism: Miscanthus sinensis
Source: MapMan bin assignment (PLAZA 5.0)

Genes assigned to this bin (4):
Misin18G036500, Misin19G033400, Misin08G046400, Misin07G045800

MapMan bin: Cell cycle organisation > organellar DNA replication > DNA recombination > recombination mediator (Whirly)
Identifier: 13.5.7.1
Parent bin: Cell cycle organisation > organellar DNA replication > DNA recombination
